Pathway: Nicotinate and nicotinamide metabolism - Streptomyces changanensis
KEGG pathway schg00760
Organism: Streptomyces changanensis (Prokaryotes > Bacteria > Actinomycetota > Streptomyces)
Genes are placed on KEGG's reference pathway by orthology. The organism may not use every step.
Class: Metabolism > Metabolism of cofactors and vitamins

NAD biosynthesis, aspartate => quinolinate => NAD (module M00115, complete in this genome):
1. L-Aspartate => Iminoaspartate. L-Aspartate + Oxygen <=> Iminoaspartate + Hydrogen peroxide (R00481, EC 1.4.3.16). Catalysed by L-aspartate oxidase: NRO40_16870.
2. Iminoaspartate => Quinolinate. Quinolinate + 2 H2O + Orthophosphate <=> Iminoaspartate + Glycerone phosphate (R04292, EC 2.5.1.72). Catalysed by quinolinate synthase: nadA (NRO40_07410).
3. Quinolinate => Nicotinate D-ribonucleotide. Nicotinate D-ribonucleotide + Diphosphate + CO2 <=> Quinolinate + 5-Phospho-alpha-D-ribose 1-diphosphate (R03348, EC 2.4.2.19). Catalysed by nicotinate-nucleotide pyrophosphorylase (carboxylating): nadC (NRO40_16875).
4. Nicotinate D-ribonucleotide <=> Deamino-NAD+. ATP + Nicotinate D-ribonucleotide <=> Diphosphate + Deamino-NAD+ (R03005, EC 2.7.7.18). Catalysed by nicotinate-nucleotide adenylyltransferase: nadD (NRO40_09270).
5. Deamino-NAD+ => NAD+. ATP + Deamino-NAD+ + Ammonia <=> AMP + Diphosphate + NAD+ (R00189, EC 6.3.1.5). Catalysed by NAD+ synthase: nadE (NRO40_00845).

Further reactions:
  Succinate semialdehyde => Succinate. Succinate semialdehyde + NAD+ + H2O <=> Succinate + NADH + H+ (R00713, EC 1.2.1.16). Catalysed by succinate-semialdehyde dehydrogenase / glutarate-semialdehyde dehydrogenase: NRO40_01590, NRO40_18275.
  Succinate semialdehyde => Succinate. Succinate semialdehyde + NADP+ + H2O <=> Succinate + NADPH + H+ (R00714, EC 1.2.1.16, 1.2.1.79). Catalysed by succinate-semialdehyde dehydrogenase / glutarate-semialdehyde dehydrogenase: NRO40_01590, NRO40_18275.
  Nicotinate D-ribonucleotide <=> Nicotinate. Nicotinate D-ribonucleotide + Diphosphate + ADP + Orthophosphate <=> Nicotinate + 5-Phospho-alpha-D-ribose 1-diphosphate + ATP + H2O + H+ (R01724, EC 6.3.4.21). Catalysed by nicotinate phosphoribosyltransferase: NRO40_10850.
  Nicotinate D-ribonucleotide => Nicotinate D-ribonucleoside. Nicotinate D-ribonucleotide + H2O <=> Nicotinate D-ribonucleoside + Orthophosphate (R03346, EC 3.1.3.5). Catalysed by 5'-nucleotidase: NRO40_13820; 5'-nucleotidase: NRO40_10640.
  Nicotinate D-ribonucleoside <=> Nicotinate. Nicotinate D-ribonucleoside + Orthophosphate <=> Nicotinate + alpha-D-Ribose 1-phosphate + H+ (R02295, EC 2.4.2.1). Catalysed by purine-nucleoside phosphorylase: NRO40_18875.
  Deamino-NAD+ => Nicotinate D-ribonucleotide. Deamino-NAD+ + H2O <=> AMP + Nicotinate D-ribonucleotide (R03004, EC 3.6.1.22). Catalysed by NAD+ diphosphatase: nudC (NRO40_19820).
  Nicotinamide => Nicotinate. Nicotinamide + H2O <=> Nicotinate + Ammonia (R01268, EC 3.5.1.19). Catalysed by nicotinamidase/pyrazinamidase: NRO40_00675, NRO40_10855.
  NAD+ => Nicotinamide D-ribonucleotide. NAD+ + H2O <=> AMP + Nicotinamide D-ribonucleotide (R00103, EC 3.6.1.22). Catalysed by NAD+ diphosphatase: nudC.
  Nicotinamide D-ribonucleotide <=> NAD+. ATP + Nicotinamide D-ribonucleotide <=> Diphosphate + NAD+ (R00137, EC 2.7.7.18). Catalysed by nicotinate-nucleotide adenylyltransferase: nadD.
  NAD+ => NADP+. ATP + NAD+ <=> ADP + NADP+ (R00104, EC 2.7.1.23). Catalysed by NAD+ kinase: NRO40_05700.
  NAD+ => Nicotinamide. NAD+ + Histone N6-acetyl-L-lysine + H2O <=> Nicotinamide + Histone-L-lysine + O-Acetyl-ADP-ribose + H+ (R10633, EC 2.3.1.286). Catalysed by NAD-dependent protein deacetylase/lipoamidase: NRO40_24690.
  NAD+ => Nicotinamide. NAD+ + Protein N6-acetyl-L-lysine + H2O <=> Nicotinamide + Protein lysine + O-Acetyl-ADP-ribose + H+ (R10634, EC 2.3.1.286). Catalysed by NAD-dependent protein deacetylase/lipoamidase: NRO40_24690.
  Nicotinamide D-ribonucleotide => Nicotinamide-beta-riboside. Nicotinamide D-ribonucleotide + H2O <=> Nicotinamide-beta-riboside + Orthophosphate (R02323, EC 3.1.3.5). Catalysed by 5'-nucleotidase: NRO40_13820; 5'-nucleotidase: NRO40_10640.
  Nicotinamide-beta-riboside <=> Nicotinamide. Nicotinamide-beta-riboside + Orthophosphate <=> Nicotinamide + alpha-D-Ribose 1-phosphate (R02294, EC 2.4.2.1). Catalysed by purine-nucleoside phosphorylase: NRO40_18875.

Compounds on the reference map, across all species:
NAD+; NADP+; Pyruvate; Succinate; L-Aspartate; Glycerone phosphate; Fumarate; Nicotinamide; Propanoate; Succinate semialdehyde; Nicotinate; 4-Aminobutanoate; Nicotinamide D-ribonucleotide; Nicotine; Deamino-NAD+; 2,3-Dimethylmaleate; 6-Hydroxynicotinate; (S)-6-Hydroxynicotine; 2,5-Dihydroxypyridine; Nicotinate D-ribonucleotide; 6-Hydroxypseudooxynicotine; Maleic acid; Maleamate; Methylitaconate; 1-Methylnicotinamide; 2-Methyleneglutarate; (R)-6-Hydroxynicotine; 2,6-Dihydroxypyridine; Nicotinamide-beta-riboside; 2,3,6-Trihydroxypyridine; (2R,3S)-2,3-Dimethylmalate; Quinolinate; 6-Oxo-1,4,5,6-tetrahydronicotinate; Nicotinurate; Iminoaspartate; Nicotinate D-ribonucleoside; N1-Methyl-2-pyridone-5-carboxamide; N1-Methyl-4-pyridone-5-carboxamide; 1-Methylpyrrolinium; 2,6-Dihydroxynicotinate; 2,6-Dihydroxypseudooxynicotine; 4-Methylaminobutyrate; 2,6-Dihydroxy-N-methylmyosmine; Blue pigment; 2-Formylglutarate; (R)-Nicotine; (S)-2-(Hydroxymethyl)glutarate; N-Formylmaleamic acid; 4-Oxo-1-(3-pyridyl)-1-butanone; 3-Succinoylpyridine; 6-Hydroxy-3-succinoylpyridine; Pseudooxynicotine; 3,3'-Bipyridine-2,2',5,5',6,6'-hexol; 5-(N-Methyl-4,5-dihydro-1H-pyrrol-2-yl)pyridin-2-ol; N-Methylmyosmine

Modules complete in this genome:
  NAD biosynthesis, aspartate => quinolinate => NAD (M00115)

Related pathways:
  Citrate cycle (TCA cycle); Alanine, aspartate and glutamate metabolism; Tryptophan metabolism; Pyruvate metabolism; C5-Branched dibasic acid metabolism
